Protein export - Panthera leo (lion)
KEGG pathway plez03060
Organism: Panthera leo (lion) (Eukaryotes > Animals > Mammals > Carnivora)
Derived from the reference map by orthology, which does not show that the pathway is active here.
Class: Genetic Information Processing > Folding, sorting and degradation

Genes
- GET3 (122214007): arsenite/tail-anchored protein-transporting ATPase [K01551; EC 7.3.2.7, 7.3.-.-]
- SRP14 (122221214): signal recognition particle subunit SRP14 [K03104]
- SRP19 (122224026): signal recognition particle subunit SRP19 [K03105]
- SRP54 (122222458): signal recognition particle subunit SRP54 [K03106; EC 3.6.5.4]
- SRP68 (122206403): signal recognition particle subunit SRP68 [K03107]
- SRP72 (122218206): signal recognition particle subunit SRP72 [K03108]
- SRP9 (122211954): signal recognition particle subunit SRP9 [K03109]
- OXA1L (122222331): YidC/Oxa1 family membrane protein insertase [K03217]
- 122198606: protein transport protein SEC61 subunit gamma and related proteins [K07342]
- SEC61G (122205579): protein transport protein SEC61 subunit gamma and related proteins [K07342]
- SEC61B (122205179): protein transport protein SEC61 subunit beta [K09481]
- HSPA5 (122204383): endoplasmic reticulum chaperone BiP [K09490; EC 5.6.1.10]
- SEC63 (122220239): translocation protein SEC63 [K09540]
- IMMP1L (122199425): mitochondrial inner membrane protease subunit 1 [K09647; EC 3.4.21.-]
- IMMP2L (122210000): mitochondrial inner membrane protease subunit 2 [K09648; EC 3.4.21.-]
- SEC61A1 (122204767): protein transport protein SEC61 subunit alpha [K10956]
- SEC61A2 (122223861): protein transport protein SEC61 subunit alpha [K10956]
- SRPRB (122229614): signal recognition particle receptor subunit beta [K12272]
- SEC62 (122229653): translocation protein SEC62 [K12275]
- SPCS1 (122214443): signal peptidase complex subunit 1 [K12946; EC 3.4.-.-]
- 122229241: signal peptidase complex subunit 1 [K12946; EC 3.4.-.-]
- SPCS2 (122199754): signal peptidase complex subunit 2 [K12947; EC 3.4.-.-]
- SPCS3 (122217345): signal peptidase complex subunit 3 [K12948; EC 3.4.-.-]
- SEC11C (122203651): signal peptidase I [K13280; EC 3.4.21.89]
- SEC11A (122221571): signal peptidase I [K13280; EC 3.4.21.89]
- SRPRA (122199587): signal recognition particle receptor subunit alpha [K13431]
- SGTA (122213731): small glutamine-rich tetratricopeptide repeat-containing protein alpha [K16365]
- GET4 (122209399): Golgi to ER traffic protein 4 [K23387]
- UBL4B (122228328): ubiquitin-like protein 4 [K23388]
- BAG6 (122219689): large proline-rich protein BAG6 [K23390]
- TMEM208 (122207943): SRP-independent targeting protein 2 [K27164]
